A KEGG organism pathway
Organism: Prunus avium (sweet cherry) (Eukaryotes > Plants > Eudicots > Rose family)
Genes are placed on KEGG's reference pathway by orthology. The organism may not use every step.

Reactions
- Phosphatidylcholine => Linoleate. Phosphatidylcholine + H2O <=> 1-Acyl-sn-glycero-3-phosphocholine + Linoleate (R07064, EC 3.1.1.4). Catalysed by secretory phospholipase A2: PLA2-ALPHA (110766183); TAG lipase / steryl ester hydrolase / phospholipase A2 / LPA acyltransferase: SDP1 (110770245).
- Linoleate => (9Z,11E)-(13S)-13-Hydroperoxyoctadeca-9,11-dienoic acid. Linoleate + Oxygen <=> (9Z,11E)-(13S)-13-Hydroperoxyoctadeca-9,11-dienoic acid (R03626, EC 1.13.11.12). Catalysed by lipoxygenase: 110745804, LOX6 (110753142), 110758819, 110763971, 110763981, 110766786, 110768882.
- Linoleate => 9(S)-HPODE. Linoleate + Oxygen <=> 9(S)-HPODE (R07057, EC 1.13.11.58). Catalysed by linoleate 9S-lipoxygenase: 110759643, 110759644, 110759645, 110759647, 110759772, 110762049.

This pathway is Linoleic acid metabolism - Prunus avium (sweet cherry).
KEGG pathway pavi00591
Class: Metabolism > Lipid metabolism
